Vancomycin resistance - Candidatus Ecksteinia adelgidicola
KEGG pathway eag01502
Organism: Candidatus Ecksteinia adelgidicola (Prokaryotes > Bacteria > other Gammaproteobacteria > unclassified Gammaproteobacteria)
Projected from a reference pathway through KEGG orthologs, so not all of it need apply to this organism.
Only part of this genome's gene assignments is listed here.
Class: Human Diseases > Drug resistance: antimicrobial

Vancomycin (VCM) is a glycopeptide antibiotic agent that inhibits the synthesis of peptidolgycan in the production of bacterial cell walls. It is active in most Gram-positive bacteria and acts by binding to the D-Ala-D-Ala C-terminus of pentapeptide, thus blocking the addition of subunits to the peptidoglycan backbone. The resistance to VCM was first described among enterococci in the late 1980s in Europe. Subsequently, vancomycin-resistant enteococci (VRE) have been observed in many countries. The genes encoding resistance are carried on plasmids that can tranfer themselves from cell to cell and on tranponsons that can jump from plamids to the chromosome. Up to now, at least six resistance operon types are characterized, namely VanA, VanB, VanC, VanD, VanE and VanG. The VanA and VanB operons are detected on plasmids or in the chromosome, whereas the rest are found in the chromosome. In addition, Streptomyces, which is non-pathogenic, non-glycopeptide-producing actinomycete, also shows high-level resistance to VCM. In Streptomyces, novel genes (vanK and vanJ) are characterized with no counterparts found in the resistance clusters of pathogenic bacteria. The expression of vancomycin resistance pathway is induced by the VanS-VanR two component system, and D-Ala-D-Lac or D-Ala-D-Ser dipsipeptides are formed in place of D-Ala-D-Ala dipeptide. Thus, VCM cannot bind to pentadepsipeptide[D-Lac] or pentadepsipeptide[D-Ser]. The D-Ala-D-Lac variation shows high levels of resistance to VCM, especially in VanA type, wheras the D-Ala-D-Ser variation shows low levels of resistance. The modified pepidoglycan can interact with cross-linking enzymes (PBPs), thus cell wall is successfully formed.

Genes:
* mraY (F7X37_00295): Phospho-N-acetylmuramoyl-pentapeptide-transferase [K01000; EC 2.7.8.13]
* ddlB (F7X37_00299): D-alanine--D-alanine ligase B [K01921; EC 6.3.2.4]
* murF (F7X37_00294): UDP-N-acetylmuramoyl-tripeptide--D-alanyl-D-alanine ligase [K01929; EC 6.3.2.10]
* murG (F7X37_00297): UDP-N-acetylglucosamine--N-acetylmuramyl-(pentapeptide) pyrophosphoryl-undecaprenol N-acetylglucosamine transferase [K02563; EC 2.4.1.227]
